Tricarboxylic acid cycle in Mucilaginibacter psychrotolerans

Class: Carbohydrate metabolism. Proteins placed by automatic annotation (unreviewed entries).

Sub-pathway: (S)-malate from fumarate
Step 1 of 1: fumarate hydratase (EC 4.2.1.2). Genes: fumC (E2R66_23265, A0A4Y8S5K2), fumC (E2R66_08675, A0A4Y8SIQ4)
  (S)-malate = fumarate + H2O [RHEA:12460]

Sub-pathway: oxaloacetate from (S)-malate (quinone route)
Step 1 of 1: malate dehydrogenase (quinone) (EC 1.1.5.4). Genes: mqo (E2R66_04215, A0A4Y8SM99)
  (S)-malate + a quinone = a quinol + oxaloacetate [RHEA:46012]

Sub-pathway: isocitrate from oxaloacetate
Step 1 of 2: citrate synthase (unknown stereospecificity) (EC 2.3.3.16); citrate (Si)-synthase (EC 2.3.3.1). Genes: E2R66_17450 (A0A4Y8SAA8)
  oxaloacetate + acetyl-CoA + H2O = citrate + CoA + H(+) [RHEA:16845]
Step 2 of 2: aconitate hydratase (EC 4.2.1.3). Genes: E2R66_09895 (A0A4Y8SG74)
  citrate = D-threo-isocitrate [RHEA:10336]

Sub-pathway: succinate from succinyl-CoA (ligase route)
Step 1 of 1: succinate--CoA ligase (ADP-forming) (EC 6.2.1.5); succinate--CoA ligase (GDP-forming) (EC 6.2.1.4). Genes: sucC (E2R66_25240, A0A4Y8S3R4), sucD (E2R66_23815, A0A4Y8S4N8)
  succinate + ATP + CoA = succinyl-CoA + ADP + phosphate [RHEA:17661]
  GTP + succinate + CoA = succinyl-CoA + GDP + phosphate [RHEA:22120]
